Organism: Setaria italica
Source: MapMan bin assignment (PLAZA 5.0)

Genes assigned to this bin (1):
- Seita.3G174800

MapMan bin: Cell cycle organisation > germline development > male germ cell division > E3 ubiquitin protein ligase (APD)
Identifier: 13.7.1.4
Parent bin: Cell cycle organisation > germline development > male germ cell division
